Organism: Oryza longistaminata
Source: PlantRegMap
Method: promoter motif matches that lie in conserved elements or pass the FunTFBS conservation filter

Targets with a functional binding site (FunTFBS) (3):
KN538743.1_FG044, KN538706.1_FG004, KN538708.1_FG035

Targets with a motif in a conserved element (27):
KN538684.1_FG012 KN538699.1_FG047 KN538700.1_FG011 KN538711.1_FG012 KN538715.1_FG060 KN538742.1_FG015 KN538778.1_FG003 KN538791.1_FG051 KN538803.1_FG011 KN538815.1_FG003 KN538815.1_FG009 KN538859.1_FG039 KN538914.1_FG001 KN538919.1_FG008 KN538985.1_FG009 KN539018.1_FG014 KN539026.1_FG006 KN539241.1_FG010 KN539293.1_FG002 KN539732.1_FG001 KN539824.1_FG008 KN540032.1_FG003 KN540249.1_FG001 KN541075.1_FG003 KN541515.1_FG001
KN542033.1_FG001 KN542900.1_FG001

Regulon: KN538744.1_FG029 targets
